Pathway: AMPK signaling pathway - Bubalus bubalis (water buffalo)
KEGG pathway bbub04152
Organism: Bubalus bubalis (water buffalo) (Eukaryotes > Animals > Mammals > Artiodactyla)
Derived from the reference map by orthology, which does not show that the pathway is active here.
Class: Environmental Information Processing > Signal transduction

Interactions and regulation (reference wiring, genes placed by orthology):
* beta-D-Fructose 2,6-bisphosphate activates PFKM/PFKP/PFKL.
* beta-D-Fructose 2,6-bisphosphate inhibits FBP2/FBP1.
* HNF4A induces expression of G6PC1/G6PC3/G6PC2 and PCK2/PCK1.
* LEP activates LEPR.
* MAP3K7 activates PRKAA1 group (PRKAA1, PRKAB1, PRKAB2, PRKAG1, PRKAG3, PRKAG2) by phosphorylation.
* PRKAA1 group inhibits ELAVL1.
* PRKAA1 group activates PFKFB1 group (PFKFB1, PFKFB2, PFKFB3, PFKFB4), EEF2K, PPARGC1A, MLYCD and the complex of TSC1 + TSC2 by phosphorylation.
* PRKAA1 group inhibits CRTC2, GYS1/GYS2, LIPE, HMGCR, ACACB, ACACA, MTOR/RPTOR/AKT1S1, TBC1D1 and CFTR by phosphorylation.
* PRKAA1 group indirectly activates CD36/102394843 [CD36].
* PRKAA1 group indirectly inhibits SREBF1.
* CRTC2 induces expression of PCK2/PCK1 and PPARGC1A.
* EEF2K inhibits EEF2.
* ELAVL1 activates CCND1 and CCNA2/CCNA1.
* PPARGC1A changes state to PPARGC1A.
* PPARGC1A induces expression of SLC2A4.
* TBC1D1 inhibits RAB2A group (RAB2A, RAB8A, RAB10, RAB11B, RAB14).
* RAB2A group activates SLC2A4.
* SREBF1 induces expression of FASN, ACACA and SCD5/SCD.
* The complex of TSC1 + TSC2 inhibits RHEB.
* RHEB activates MTOR/RPTOR/AKT1S1.
* MTOR/RPTOR/AKT1S1 activates RPS6KB1/RPS6KB2.
* MTOR/RPTOR/AKT1S1 inhibits EIF4EBP1 and ULK1.
* CREB1 group (CREB1, CREB3, CREB3L4, CREB3L3, CREB3L1, CREB3L2, CREB5) binds CRTC2.
* ADIPOQ activates ADIPOR1/ADIPOR2/102408354 [ADIPOR].
* ADIPOR1/ADIPOR2/102408354 [ADIPOR] indirectly activates Calcium cation.
* Calcium cation activates CAMKK2.
* CAMKK2 activates PRKAA1 group by phosphorylation.
* ADRA1A indirectly activates PRKAA1 group.
* The complex of STRADA/STRADB + CAB39L/CAB39 + STK11 activates PRKAA1 group by phosphorylation.
* NAD+ activates SIRT1.
* FOXO1/FOXO3 changes state to FOXO1/FOXO3.
* CIDEA inhibits PRKAA1 group.
* Malonyl-CoA inhibits CPT1A/CPT1B/CPT1C.
* IGF1 activates IGF1R.
* IGF1R activates IRS1 group (IRS1, IRS2, IRS4, 102404040 [IRS3]).
* IRS1 group activates PIK3CA group (PIK3CA, PIK3CB, PIK3CD, PIK3R2, PIK3R1, 102395384 [PIK3R1_2_3]).
* PIK3CA group activates Phosphatidylinositol-3,4,5-trisphosphate.
* Phosphatidylinositol-3,4,5-trisphosphate activates PDPK1.
* PDPK1 activates AKT3/AKT1/AKT2 by phosphorylation.
* AKT3/AKT1/AKT2 inhibits the complex of TSC1 + TSC2.
* INS activates INSR.
* INSR activates IRS1 group.

Genes:
* HMGCR (102394647): 3-hydroxy-3-methylglutaryl-Coenzyme A reductase isoform X2 [K00021; EC 1.1.1.34]
* SCD5 (102401159): stearoyl-CoA desaturase 5 [K00507; EC 1.14.19.1]
* SCD (102401664): stearoyl-CoA desaturase [K00507; EC 1.14.19.1]
* FASN (102409414): fatty acid synthase [K00665; EC 2.3.1.85]
* GYS1 (102401156): glycogen [starch] synthase, muscle [K00693; EC 2.4.1.11]
* GYS2 (102407930): glycogen [starch] synthase, liver isoform X2 [K00693; EC 2.4.1.11]
* PFKM (102394383): ATP-dependent 6-phosphofructokinase, muscle type isoform X1 [K00850; EC 2.7.1.11]
* PFKP (102400527): ATP-dependent 6-phosphofructokinase, platelet type [K00850; EC 2.7.1.11]
* PFKL (102410841): ATP-dependent 6-phosphofructokinase, liver type [K00850; EC 2.7.1.11]
* PIK3CA (102400519): phosphatidylinositol 4,5-bisphosphate 3-kinase catalytic subunit alpha isoform [K00922; EC 2.7.1.153]
* PIK3CB (102404165): phosphatidylinositol 4,5-bisphosphate 3-kinase catalytic subunit beta isoform isoform X1 [K00922; EC 2.7.1.153]
* PIK3CD (102404610): phosphatidylinositol 4,5-bisphosphate 3-kinase catalytic subunit delta isoform isoform X1 [K00922; EC 2.7.1.153]
* G6PC1 (102401712): glucose-6-phosphatase catalytic subunit 1 isoform X1 [K01084; EC 3.1.3.9]
* G6PC3 (102408431): glucose-6-phosphatase 3 isoform X1 [K01084; EC 3.1.3.9]
* G6PC2 (123464756): glucose-6-phosphatase 2 [K01084; EC 3.1.3.9]
* PFKFB3 (102403911): 6-phosphofructo-2-kinase/fructose-2,6-bisphosphatase 3 isoform X4 [K01103; EC 2.7.1.105, 3.1.3.46]
* MLYCD (102415944): malonyl-CoA decarboxylase, mitochondrial [K01578; EC 4.1.1.9]
* PCK2 (102398474): phosphoenolpyruvate carboxykinase [GTP], mitochondrial isoform X1 [K01596; EC 4.1.1.32]
* PCK1 (102401675): phosphoenolpyruvate carboxykinase, cytosolic [GTP] [K01596; EC 4.1.1.32]
* ACACB (102404793): acetyl-CoA carboxylase 2 isoform X1 [K01946; EC 6.4.1.2, 6.3.4.14, 2.1.3.15]
* 102395384: phosphoinositide-3-kinase regulatory subunit alpha/beta/delta [K02649]
* PIK3R2 (102404517): phosphatidylinositol 3-kinase regulatory subunit beta isoform X1 [K02649]
* PIK3R1 (102415109): phosphatidylinositol 3-kinase regulatory subunit alpha isoform X1 [K02649]
* EEF2 (102402719): elongation factor 2 [K03234]
* PPP2R1A (102396397): serine/threonine-protein phosphatase 2A 65 kDa regulatory subunit A alpha isoform [K03456]
* PPP2R1B (102409320): serine/threonine-protein phosphatase 2A 65 kDa regulatory subunit A beta isoform isoform X2 [K03456]
* 102412546: serine\/threonine-protein phosphatase 2A 65 kDa regulatory subunit A alpha isoform [K03456]
* 102412869: serine\/threonine-protein phosphatase 2A 65 kDa regulatory subunit A alpha isoform [K03456]
* FBP2 (102400051): fructose-1,6-bisphosphatase isozyme 2 [K03841; EC 3.1.3.11]
* FBP1 (102400386): fructose-1,6-bisphosphatase 1 [K03841; EC 3.1.3.11]
* ADRA1A (102415123): alpha-1A adrenergic receptor isoform X1 [K04135]
* PPP2R2A (102390645): serine/threonine-protein phosphatase 2A 55 kDa regulatory subunit B alpha isoform isoform X2 [K04354]
* PPP2R2C (102392164): protein phosphatase 2, regulatory subunit B, gamma isoform X1 [K04354]
* PPP2R2B (102393986): serine/threonine-protein phosphatase 2A 55 kDa regulatory subunit B beta isoform isoform X6 [K04354]
* 102400472: LOW QUALITY PROTEIN: serine\/threonine-protein phosphatase 2A 55 kDa regulatory subunit B beta isoform-like [K04354]
* PPP2CB (102398465): serine/threonine-protein phosphatase 2A catalytic subunit beta isoform [K04382; EC 3.1.3.16]
* PPP2CA (102407460): serine/threonine-protein phosphatase 2A catalytic subunit alpha isoform [K04382; EC 3.1.3.16]
* MAP3K7 (102415113): mitogen-activated protein kinase kinase kinase 7 isoform X4 [K04427; EC 2.7.11.25]
* AKT3 (102391021): RAC-gamma serine/threonine-protein kinase isoform X4 [K04456; EC 2.7.11.1]
* AKT1 (102397969): RAC-alpha serine/threonine-protein kinase isoform X1 [K04456; EC 2.7.11.1]
* AKT2 (102398761): RAC-beta serine/threonine-protein kinase [K04456; EC 2.7.11.1]
* CCND1 (102411133): G1/S-specific cyclin-D1 [K04503]
* INS (102396436): insulin [K04526]
* INSR (102391024): insulin receptor isoform X1 [K04527; EC 2.7.10.1]
* RPS6KB1 (102402840): ribosomal protein S6 kinase beta-1 isoform X4 [K04688; EC 2.7.11.1]
* RPS6KB2 (102413442): ribosomal protein S6 kinase beta-2 [K04688; EC 2.7.11.1]
* CFTR (102397474): cystic fibrosis transmembrane conductance regulator isoform X3 [K05031; EC 5.6.1.6]
* LEPR (102402159): leptin receptor isoform X2 [K05062]
* IGF1R (102403092): insulin-like growth factor 1 receptor isoform X2 [K05087; EC 2.7.10.1]
* LEP (102401642): leptin isoform X1 [K05424]
* IGF1 (102392528): insulin-like growth factor I isoform X6 [K05459]
* CREB1 (102401906): cyclic AMP-responsive element-binding protein 1 isoform X1 [K05870]
* CD36 (102392583): platelet glycoprotein 4 isoform X1 [K06259]
* 102394843: platelet glycoprotein 4 [K06259]
* PDPK1 (102410169): 3-phosphoinositide-dependent protein kinase 1 isoform X1 [K06276; EC 2.7.11.1]
* CCNA2 (102398715): cyclin-A2 [K06627]
* CCNA1 (102408087): cyclin-A1 [K06627]
* IRS2 (102405314): insulin receptor substrate 2 isoform X3 [K07187]
* LIPE (102389675): hormone-sensitive lipase isoform X1 [K07188; EC 3.1.1.79]
* SLC2A4 (102410502): solute carrier family 2, facilitated glucose transporter member 4 isoform X2 [K07191]
* SREBF1 (102414468): LOW QUALITY PROTEIN: sterol regulatory element-binding protein 1 [K07197]
* PRKAA1 (102404085): 5'-AMP-activated protein kinase catalytic subunit alpha-1 isoform X1 [K07198; EC 2.7.11.31]
* PRKAB1 (102390878): 5'-AMP-activated protein kinase subunit beta-1 [K07199]
* PRKAB2 (102412137): 5'-AMP-activated protein kinase subunit beta-2 [K07199]
* PRKAG1 (102403101): 5'-AMP-activated protein kinase subunit gamma-1 [K07200]
* PRKAG3 (102407334): 5'-AMP-activated protein kinase subunit gamma-3 isoform X9 [K07200]
* PRKAG2 (102410053): 5'-AMP-activated protein kinase subunit gamma-2 isoform X5 [K07200]
* FOXO1 (102396402): forkhead box protein O1 [K07201]
* PPARGC1A (102407123): alpha peroxisome proliferator-activated receptor gamma coactivator 1-alpha [K07202]
* MTOR (102407977): serine/threonine-protein kinase mTOR [K07203; EC 2.7.11.1]
* RPTOR (102412399): regulatory-associated protein of mTOR isoform X1 [K07204]
* EIF4EBP1 (112582961): eukaryotic translation initiation factor 4E-binding protein 1 [K07205]
* TSC1 (102401735): hamartin isoform X2 [K07206]
* TSC2 (102389973): tuberin isoform X10 [K07207]
* RHEB (102410817): GTP-binding protein Rheb isoform X3 [K07208]
* HNF4A (102395846): hepatocyte nuclear factor 4-alpha isoform X3 [K07292]
* ADIPOQ (102406050): adiponectin [K07296]
* ADIPOR1 (102400105): adiponectin receptor protein 1 [K07297]
* 102408354: LOW QUALITY PROTEIN: adiponectin receptor protein 2-like [K07297]
* ADIPOR2 (102414398): adiponectin receptor protein 2 [K07297]
* STK11 (102405692): serine/threonine-protein kinase STK11 isoform X1 [K07298; EC 2.7.11.1]
* CAMKK2 (102395241): calcium/calmodulin-dependent protein kinase kinase 2 isoform X2 [K07359; EC 2.7.11.17]
* RAB2A (102415723): ras-related protein Rab-2A isoform X1 [K07877]
* RAB14 (102402669): ras-related protein Rab-14 isoform X2 [K07881]
* RAB8A (102403442): ras-related protein Rab-8A [K07901]
* RAB10 (102398742): ras-related protein Rab-10 [K07903]
* RAB11B (102398534): ras-related protein Rab-11B isoform X2 [K07905]
* STRADA (102409859): STE20-related kinase adapter protein alpha isoform X3 [K08271]
* CAB39L (102393841): calcium binding protein 39 [K08272]
* CAB39 (102394957): calcium binding protein 39 [K08272]
* EEF2K (102401523): eukaryotic elongation factor 2 kinase [K08292; EC 2.7.11.20]
* CPT1A (102399372): carnitine O-palmitoyltransferase 1, liver isoform [K08765; EC 2.3.1.21]
* CREB5 (102400864): cyclic AMP-responsive element-binding protein 5 isoform X4 [K09047]
* CREB3 (102395032): cyclic AMP-responsive element-binding protein 3 [K09048]
* CREB3L4 (102398301): cyclic AMP-responsive element-binding protein 3-like protein 4 isoform X2 [K09048]
* CREB3L3 (102400784): cyclic AMP-responsive element-binding protein 3-like protein 3 isoform X1 [K09048]
* CREB3L1 (102406078): cyclic AMP-responsive element-binding protein 3-like protein 1 isoform X1 [K09048]
* CREB3L2 (102416630): cyclic AMP-responsive element-binding protein 3-like protein 2 [K09048]
* FOXO3 (102391543): forkhead box protein O3 [K09408]
* ACACA (102415834): acetyl-CoA carboxylase 1 isoform X2 [K11262; EC 6.4.1.2, 6.3.4.14, 2.1.3.15]
* SIRT1 (102409911): NAD-dependent protein deacetylase sirtuin-1 isoform X1 [K11411; EC 2.3.1.286]
* PPP2R3B (102399159): serine/threonine-protein phosphatase 2A regulatory subunit B'' subunit beta [K11583]
* PPP2R3A (102399525): serine/threonine-protein phosphatase 2A regulatory subunit B'' subunit alpha isoform X1 [K11583]
* PPP2R3C (102414603): serine/threonine-protein phosphatase 2A regulatory subunit B'' subunit gamma isoform X1 [K11583]
* PPP2R5D (102398540): serine/threonine-protein phosphatase 2A 56 kDa regulatory subunit delta isoform isoform X2 [K11584]
* PPP2R5A (102406434): serine/threonine-protein phosphatase 2A 56 kDa regulatory subunit alpha isoform [K11584]
* PPP2R5C (102411610): serine/threonine-protein phosphatase 2A 56 kDa regulatory subunit gamma isoform isoform X22 [K11584]
* PPP2R5E (102412395): serine/threonine-protein phosphatase 2A 56 kDa regulatory subunit epsilon isoform isoform X1 [K11584]
* PPP2R5B (102414330): serine/threonine-protein phosphatase 2A 56 kDa regulatory subunit beta isoform isoform X1 [K11584]
* ELAVL1 (102403929): ELAV-like protein 1 [K13088]
* IRS1 (102416637): insulin receptor substrate 1 [K16172]
* AKT1S1 (102395301): proline-rich AKT1 substrate 1 isoform X1 [K16184]
* CRTC2 (102397007): CREB-regulated transcription coactivator 2 isoform X1 [K16333]
* 102404040: insulin receptor substrate 3 [K17445]
* IRS4 (102400715): insulin receptor substrate 4 [K17446]
* STRADB (102415560): STE20-related kinase adapter protein beta [K17532]
* TBC1D1 (102408743): TBC1 domain family member 1 [K18341]
* PFKFB1 (102389628): 6-phosphofructo-2-kinase/fructose-2,6-bisphosphatase 1 isoform X2 [K19028; EC 2.7.1.105, 3.1.3.46]
* PFKFB2 (102397767): 6-phosphofructo-2-kinase/fructose-2,6-bisphosphatase 2 isoform X3 [K19029; EC 2.7.1.105, 3.1.3.46]
* PFKFB4 (102406732): 6-phosphofructo-2-kinase/fructose-2,6-bisphosphatase 4 [K19030; EC 2.7.1.105, 3.1.3.46]
* CPT1B (102390030): carnitine O-palmitoyltransferase 1, muscle isoform [K19523; EC 2.3.1.21]
* CPT1C (102394789): carnitine O-palmitoyltransferase 1, brain isoform [K19524; EC 2.3.1.21]
* ULK1 (102398206): serine/threonine-protein kinase ULK1 isoform X1 [K21357; EC 2.7.11.1]
* CIDEA (102395877): cell death activator CIDE-A [K25893]
